L-isoleucine biosynthesis in Vibrio palustris

Class: Amino-acid biosynthesis. Proteins placed by automatic annotation (unreviewed entries).

Sub-pathway: 2-oxobutanoate from L-threonine
Step 1 of 1: threonine ammonia-lyase (EC 4.3.1.19). Genes: ilvA (VPAL9027_02834, A0A1R4B7E4)
  L-threonine = 2-oxobutanoate + NH4(+) [RHEA:22108]

Sub-pathway: L-isoleucine from 2-oxobutanoate
Step 1 of 4: acetolactate synthase (EC 2.2.1.6). Genes: ilvG (VPAL9027_02830, A0A1R4B7I2), ilvH (VPAL9027_03289, A0A1R4B8K0), ilvI (VPAL9027_03290, A0A1R4B8M5)
  2 pyruvate + H(+) = (2S)-2-acetolactate + CO2 [RHEA:25249]
Step 2 of 4: ketol-acid reductoisomerase (NADP(+)) (EC 1.1.1.86); ketol-acid reductoisomerase [NAD(P)(+)] (EC 1.1.1.383). Genes: ilvC (VPAL9027_01575, A0A1R4B3X8)
  (2R)-2,3-dihydroxy-3-methylbutanoate + NADP(+) = (2S)-2-acetolactate + NADPH + H(+) [RHEA:22068]
  (2R,3R)-2,3-dihydroxy-3-methylpentanoate + NADP(+) = (S)-2-ethyl-2-hydroxy-3-oxobutanoate + NADPH + H(+) [RHEA:13493]
Step 3 of 4: dihydroxy-acid dehydratase (EC 4.2.1.9). Genes: ilvD (VPAL9027_02833, A0A1R4B7E1)
  (2R,3R)-2,3-dihydroxy-3-methylpentanoate = (S)-3-methyl-2-oxopentanoate + H2O [RHEA:27694]
  (2R)-2,3-dihydroxy-3-methylbutanoate = 3-methyl-2-oxobutanoate + H2O [RHEA:24809]
Step 4 of 4: branched-chain-amino-acid transaminase (EC 2.6.1.42). Genes: ilvE (VPAL9027_02832, A0A1R4B7D3)
  L-isoleucine + 2-oxoglutarate = (S)-3-methyl-2-oxopentanoate + L-glutamate [RHEA:24801]
  L-valine + 2-oxoglutarate = 3-methyl-2-oxobutanoate + L-glutamate [RHEA:24813]
  L-leucine + 2-oxoglutarate = 4-methyl-2-oxopentanoate + L-glutamate [RHEA:18321]
